Riboflavin biosynthesis in Amycolatopsis endophytica

Class: Cofactor biosynthesis. Proteins placed by automatic annotation (unreviewed entries).

Sub-pathway: 2-hydroxy-3-oxobutyl phosphate from D-ribulose 5-phosphate
Step 1 of 1: 3,4-dihydroxy-2-butanone-4-phosphate synthase (EC 4.1.99.12). Genes: HNR02_005612 (A0A853BC30)
  D-ribulose 5-phosphate = (2S)-2-hydroxy-3-oxobutyl phosphate + formate + H(+) [RHEA:18457]
Step 1 of 1: 3,4-dihydroxy-2-butanone-4-phosphate synthase (EC 4.1.99.12); GTP cyclohydrolase II (EC 3.5.4.25). Genes: ribBA (HNR02_004454, A0A853B8W3)
  D-ribulose 5-phosphate = (2S)-2-hydroxy-3-oxobutyl phosphate + formate + H(+) [RHEA:18457]
  GTP + 4 H2O = 2,5-diamino-6-hydroxy-4-(5-phosphoribosylamino)-pyrimidine + formate + 2 phosphate + 3 H(+) [RHEA:23704]

Sub-pathway: 5-amino-6-(D-ribitylamino)uracil from GTP
Step 1 of 4: GTP cyclohydrolase II (EC 3.5.4.25). Genes: ribA (HNR02_004608, A0A853B914)
  GTP + 4 H2O = 2,5-diamino-6-hydroxy-4-(5-phosphoribosylamino)-pyrimidine + formate + 2 phosphate + 3 H(+) [RHEA:23704]
Step 2 of 4: diaminohydroxyphosphoribosylaminopyrimidine deaminase (EC 3.5.4.26); 5-amino-6-(5-phosphoribosylamino)uracil reductase (EC 1.1.1.193). Genes: HNR02_003638 (A0A853B679)
  2,5-diamino-6-hydroxy-4-(5-phosphoribosylamino)-pyrimidine + H2O + H(+) = 5-amino-6-(5-phospho-D-ribosylamino)uracil + NH4(+) [RHEA:21868]
  5-amino-6-(5-phospho-D-ribitylamino)uracil + NADP(+) = 5-amino-6-(5-phospho-D-ribosylamino)uracil + NADPH + H(+) [RHEA:17845]

Sub-pathway: riboflavin from 2-hydroxy-3-oxobutyl phosphate and 5-amino-6-(D-ribitylamino)uracil
Step 1 of 2: 6,7-dimethyl-8-ribityllumazine synthase (EC 2.5.1.78). Genes: ribH (HNR02_004455, A0A853B8N5)
  (2S)-2-hydroxy-3-oxobutyl phosphate + 5-amino-6-(D-ribitylamino)uracil = 6,7-dimethyl-8-(1-D-ribityl)lumazine + phosphate + 2 H2O + H(+) [RHEA:26152]
